# Viral life cycle - HIV-1 - Actinotignum timonense
KEGG pathway atim03250
Organism: Actinotignum timonense (Prokaryotes > Bacteria > Actinomycetota > Actinotignum)
Projected from a reference pathway through KEGG orthologs, so not all of it need apply to this organism.
Class: Genetic Information Processing > Information processing in viruses

Genes
- CYJ17_0002400: peptidylprolyl isomerase [K03767; EC 5.2.1.8]
